Cell division > mitochondrion/peroxisome binary fission > mitochondrion fission > regulatory protein (FRIENDLY)
Zea mays, MapMan bin assignment (MapMan store resource 537)

Identifier: 13.6.5.2
Parent bin: Cell division > mitochondrion/peroxisome binary fission > mitochondrion fission

Genes assigned to this bin (2):
- LOC100381905 (uncharacterized LOC100381905)
- LOC103653997 (clustered mitochondria protein)
